1031753.3 (emmamglass/ProbioticsAndWomensHealth): Tryptophan metabolism
Organism: Campylobacter lanienae NCTC 13004
4 reactions and 5 genes.
The model file names no subsystems; reactions are grouped by the subsystem or pathway that their identifiers have in BiGG, VMH, KEGG or MetaCyc, so a group may be only a fragment of its pathway.
Identifiers like wma:WM2015_1462 are KEGG genes, often of other species, which seem to stand in for this genome's matching genes.

reaction | equation | compartment | EC | gene rule | PMID
rxn02743_c: 2-Aminomuconate Aminohydrolase | o-Aminomuconate + H2O -> NH3 + 4-Oxalocrotonate | cytosol | 3.5.99.5 | wma:WM2015_1462 | -
rxn11962_c: Hydorogen-peroxide:hydrogen-peroxide oxidoreductase | 2 3-Hydroxyanthranilate + 4 O2 -> 2 O2- + Cinnavalininate + 2 H2O2 + 2 H+ | cytosol | 1.11.1.21, 1.11.1.6 | clx:CLAN_0769 | -
rxn38356_c: 3-Indoleacetonitrile aminohydrolase | 3-Indoleacetonitrile + 2 H2O <-> Indoleacetate + NH3 | cytosol | 3.5.5.1 | clx:CLAN_1069 | -
rxn38702_c: Indole Acetamide Hydrolase | Indole-3-acetamide + H2O -> NH3 + Indoleacetate | cytosol | 3.5.1.4 | lagg:B0E33_10030 or vei:Veis_0353 | -

Genes: wma:WM2015_1462, clx:CLAN_0769, clx:CLAN_1069, lagg:B0E33_10030, vei:Veis_0353